Pyridoxine 5'-phosphate biosynthesis in Desulfovibrio psychrotolerans

Class: Cofactor biosynthesis. Proteins placed by automatic annotation (unreviewed entries).

Sub-pathway: pyridoxine 5'-phosphate from D-erythrose 4-phosphate
Step 5 of 5: pyridoxine 5'-phosphate synthase (EC 2.6.99.2). Genes: pdxJ (DSM19430T_02520, A0A7J0BPM2)
  3-amino-2-oxopropyl phosphate + 1-deoxy-D-xylulose 5-phosphate = pyridoxine 5'-phosphate + phosphate + 2 H2O + H(+) [RHEA:15265]
